Glycerolipid metabolism in Pongo abelii

Class: Lipid metabolism. Proteins placed by automatic annotation (unreviewed entries).

Member: diacylglycerol kinase (ATP) (EC 2.7.1.107). Genes: DGKD (H2P8Z2), DGKH (A0A2J8VSS6)
  a 1,2-diacyl-sn-glycerol + ATP = a 1,2-diacyl-sn-glycero-3-phosphate + ADP + H(+) [RHEA:10272]
  1,2-di-(9Z-octadecenoyl)-sn-glycerol + ATP = 1,2-di-(9Z-octadecenoyl)-sn-glycero-3-phosphate + ADP + H(+) [RHEA:40327]
Member: diacylglycerol kinase (ATP) (EC 2.7.1.107); acylglycerol kinase (EC 2.7.1.94); ceramide kinase (EC 2.7.1.138). Genes: AGK (A0A8I5TRI8)
  a 1,2-diacyl-sn-glycerol + ATP = a 1,2-diacyl-sn-glycero-3-phosphate + ADP + H(+) [RHEA:10272]
  1,2-di-(9Z-octadecenoyl)-sn-glycerol + ATP = 1,2-di-(9Z-octadecenoyl)-sn-glycero-3-phosphate + ADP + H(+) [RHEA:40327]
  a monoacylglycerol + ATP = a monoacyl-sn-glycero-3-phosphate + ADP + H(+) [RHEA:19293]
  a 1-acyl-sn-glycerol + ATP = a 1-acyl-sn-glycero-3-phosphate + ADP + H(+) [RHEA:33747]
  1-(5Z,8Z,11Z,14Z-eicosatetraenoyl)-sn-glycerol + ATP = 1-(5Z,8Z,11Z,14Z-eicosatetraenoyl)-sn-glycero-3-phosphate + ADP + H(+) [RHEA:43328]
  1-(9Z-octadecenoyl)-sn-glycerol + ATP = 1-(9Z-octadecenoyl)-sn-glycero-3-phosphate + ADP + H(+) [RHEA:41079]
  1-hexadecanoyl-sn-glycerol + ATP = 1-hexadecanoyl-sn-glycero-3-phosphate + ADP + H(+) [RHEA:43308]
  N-(hexanoyl)sphing-4-enine + ATP = N-hexanoylsphing-4-enine 1-phosphate + ADP + H(+) [RHEA:43312]
  2-(5Z,8Z,11Z,14Z-eicosatetraenoyl)-glycerol + ATP = 2-(5Z,8Z,11Z,14Z-eicosatetraenoyl)-sn-glycero-3-phosphate + ADP + H(+) [RHEA:43316]
  a 2-acylglycerol + ATP = a 2-acyl-sn-glycerol 3-phosphate + ADP + H(+) [RHEA:39847]
  an N-acylsphing-4-enine + ATP = an N-acylsphing-4-enine 1-phosphate + ADP + H(+) [RHEA:17929]
Member: diacylglycerol kinase (ATP) (EC 2.7.1.107); ceramide kinase (EC 2.7.1.138); acylglycerol kinase (EC 2.7.1.94). Genes: AGK (A0A8I5TYD5)
  a 1,2-diacyl-sn-glycerol + ATP = a 1,2-diacyl-sn-glycero-3-phosphate + ADP + H(+) [RHEA:10272]
  1,2-di-(9Z-octadecenoyl)-sn-glycerol + ATP = 1,2-di-(9Z-octadecenoyl)-sn-glycero-3-phosphate + ADP + H(+) [RHEA:40327]
  a 1-acyl-sn-glycerol + ATP = a 1-acyl-sn-glycero-3-phosphate + ADP + H(+) [RHEA:33747]
  1-(5Z,8Z,11Z,14Z-eicosatetraenoyl)-sn-glycerol + ATP = 1-(5Z,8Z,11Z,14Z-eicosatetraenoyl)-sn-glycero-3-phosphate + ADP + H(+) [RHEA:43328]
  1-(9Z-octadecenoyl)-sn-glycerol + ATP = 1-(9Z-octadecenoyl)-sn-glycero-3-phosphate + ADP + H(+) [RHEA:41079]
  an N-acylsphing-4-enine + ATP = an N-acylsphing-4-enine 1-phosphate + ADP + H(+) [RHEA:17929]
  a 2-acylglycerol + ATP = a 2-acyl-sn-glycerol 3-phosphate + ADP + H(+) [RHEA:39847]
  1-hexadecanoyl-sn-glycerol + ATP = 1-hexadecanoyl-sn-glycero-3-phosphate + ADP + H(+) [RHEA:43308]
  N-(hexanoyl)sphing-4-enine + ATP = N-hexanoylsphing-4-enine 1-phosphate + ADP + H(+) [RHEA:43312]
  2-(5Z,8Z,11Z,14Z-eicosatetraenoyl)-glycerol + ATP = 2-(5Z,8Z,11Z,14Z-eicosatetraenoyl)-sn-glycero-3-phosphate + ADP + H(+) [RHEA:43316]
  a monoacylglycerol + ATP = a monoacyl-sn-glycero-3-phosphate + ADP + H(+) [RHEA:19293]
Member: diacylglycerol kinase (ATP) (EC 2.7.1.107). Genes: DGKE (A0A8I5T847)
  a 1,2-diacyl-sn-glycerol + ATP = a 1,2-diacyl-sn-glycero-3-phosphate + ADP + H(+) [RHEA:10272]
  1,2-di-(9Z-octadecenoyl)-sn-glycerol + ATP = 1,2-di-(9Z-octadecenoyl)-sn-glycero-3-phosphate + ADP + H(+) [RHEA:40327]
  1-octadecanoyl-2-(5Z,8Z,11Z,14Z-eicosatetraenoyl)-sn-glycerol + ATP = 1-octadecanoyl-2-(5Z,8Z,11Z,14Z-eicosatetraenoyl)-sn-glycero-3-phosphate + ADP + H(+) [RHEA:40323]
  1-octadecanoyl-2-(9Z,12Z)-octadecadienoyl-sn-glycerol + ATP = 1-octadecanoyl-2-(9Z,12Z-octadecadienoyl)-sn-glycero-3-phosphate + ADP + H(+) [RHEA:40339]
  1-eicosanoyl-2-(5Z,8Z,11Z,14Z)-eicosatetraenoyl-sn-glycerol + ATP = 1-eicosanoyl-2-(5Z,8Z,11Z,14Z)-eicosatetraenoyl-sn-glycero-3-phosphate + ADP + H(+) [RHEA:40331]
  1-hexadecanoyl-2-(5Z,8Z,11Z,14Z-eicosatetraenoyl)-sn-glycerol + ATP = 1-hexadecanoyl-2-(5Z,8Z,11Z,14Z-eicosatetraenoyl)-sn-glycero-3-phosphate + ADP + H(+) [RHEA:40335]
  1,2-di-(5Z,8Z,11Z,14Z)-eicosatetraenoyl-sn-glycerol + ATP = 1,2-di-(5Z,8Z,11Z,14Z)-eicosatetraenoyl-sn-glycero-3-phosphate + ADP + H(+) [RHEA:40351]
  1,2-di-(9Z,12Z-octadecadienoyl)-sn-glycerol + ATP = 1,2-di-(9Z,12Z-octadecadienoyl)-sn-glycero-3-phosphate + ADP + H(+) [RHEA:40355]
Member: diacylglycerol kinase (ATP) (EC 2.7.1.107). Genes: DGKG (A0A2J8WHQ2)
  a 1,2-diacyl-sn-glycerol + ATP = a 1,2-diacyl-sn-glycero-3-phosphate + ADP + H(+) [RHEA:10272]
  1,2-di-(9Z-octadecenoyl)-sn-glycerol + ATP = 1,2-di-(9Z-octadecenoyl)-sn-glycero-3-phosphate + ADP + H(+) [RHEA:40327]
  1-octadecanoyl-2-(5Z,8Z,11Z,14Z-eicosatetraenoyl)-sn-glycerol + ATP = 1-octadecanoyl-2-(5Z,8Z,11Z,14Z-eicosatetraenoyl)-sn-glycero-3-phosphate + ADP + H(+) [RHEA:40323]
  1,2-didecanoyl-sn-glycerol + ATP = 1,2-didecanoyl-sn-glycero-3-phosphate + ADP + H(+) [RHEA:43428]
Member: diacylglycerol kinase (ATP) (EC 2.7.1.107); alkylglycerol kinase (EC 2.7.1.93). Genes: DGKA (A0A2J8UI10)
  a 1,2-diacyl-sn-glycerol + ATP = a 1,2-diacyl-sn-glycero-3-phosphate + ADP + H(+) [RHEA:10272]
  1,2-di-(9Z-octadecenoyl)-sn-glycerol + ATP = 1,2-di-(9Z-octadecenoyl)-sn-glycero-3-phosphate + ADP + H(+) [RHEA:40327]
  1-octadecanoyl-2-(5Z,8Z,11Z,14Z-eicosatetraenoyl)-sn-glycerol + ATP = 1-octadecanoyl-2-(5Z,8Z,11Z,14Z-eicosatetraenoyl)-sn-glycero-3-phosphate + ADP + H(+) [RHEA:40323]
  1,2-didecanoyl-sn-glycerol + ATP = 1,2-didecanoyl-sn-glycero-3-phosphate + ADP + H(+) [RHEA:43428]
  a 1-O-alkyl-sn-glycerol + ATP = a 1-O-alkyl-sn-glycero-3-phosphate + ADP + H(+) [RHEA:16937]
  1-O-alkyl-2-acyl-sn-glycerol + ATP = 1-O-alkyl-2-acyl-sn-glycero-3-phosphate + ADP + H(+) [RHEA:44072]
  1-O-hexadecyl-sn-glycerol + ATP = 1-O-hexadecyl-sn-glycero-3-phosphate + ADP + H(+) [RHEA:41672]
  1-O-hexadecyl-2-acetyl-sn-glycerol + ATP = 1-O-hexadecyl-2-acetyl-sn-glycero-3-phosphate + ADP + H(+) [RHEA:41676]
  1-O-hexadecyl-2-(5Z,8Z,11Z,14Z-eicosatetraenoyl)-sn-glycerol + ATP = 1-O-hexadecyl-2-(5Z,8Z,11Z,14Z-eicosatetraenoyl)-sn-glycero-3-phosphate + ADP + H(+) [RHEA:40403]
  1-hexadecanoyl-2-(9Z-octadecenoyl)-sn-glycerol + ATP = 1-hexadecanoyl-2-(9Z-octadecenoyl)-sn-glycero-3-phosphate + ADP + H(+) [RHEA:43416]
  1-O-hexadecyl-2-(9Z-octadecenoyl)-sn-glycerol + ATP = 1-O-hexadecyl-2-(9Z-octadecenoyl)-sn-glycero-3-phosphate + ADP + H(+) [RHEA:40407]
  2-(9Z-octadecenoyl)-glycerol + ATP = 2-(9Z-octadecenoyl)-sn-glycero-3-phosphate + ADP + H(+) [RHEA:63328]
  1,2-dihexadecanoyl-sn-glycerol + ATP = 1,2-dihexadecanoyl-sn-glycero-3-phosphate + ADP + H(+) [RHEA:63324]
Member: diacylglycerol kinase (ATP) (EC 2.7.1.107). Genes: DGKG (A0A2J8WHP8)
  a 1,2-diacyl-sn-glycerol + ATP = a 1,2-diacyl-sn-glycero-3-phosphate + ADP + H(+) [RHEA:10272]
  1,2-di-(9Z-octadecenoyl)-sn-glycerol + ATP = 1,2-di-(9Z-octadecenoyl)-sn-glycero-3-phosphate + ADP + H(+) [RHEA:40327]
  1-octadecanoyl-2-(5Z,8Z,11Z,14Z-eicosatetraenoyl)-sn-glycerol + ATP = 1-octadecanoyl-2-(5Z,8Z,11Z,14Z-eicosatetraenoyl)-sn-glycero-3-phosphate + ADP + H(+) [RHEA:40323]
  1,2-didecanoyl-sn-glycerol + ATP = 1,2-didecanoyl-sn-glycero-3-phosphate + ADP + H(+) [RHEA:43428]
  1-octadecanoyl-2-(9Z,12Z)-octadecadienoyl-sn-glycerol + ATP = 1-octadecanoyl-2-(9Z,12Z-octadecadienoyl)-sn-glycero-3-phosphate + ADP + H(+) [RHEA:40339]
Member: diacylglycerol kinase (ATP) (EC 2.7.1.107); alkylglycerol kinase (EC 2.7.1.93). Genes: DGKZ (A0A2J8WFA5)
  a 1,2-diacyl-sn-glycerol + ATP = a 1,2-diacyl-sn-glycero-3-phosphate + ADP + H(+) [RHEA:10272]
  1,2-di-(9Z-octadecenoyl)-sn-glycerol + ATP = 1,2-di-(9Z-octadecenoyl)-sn-glycero-3-phosphate + ADP + H(+) [RHEA:40327]
  1-octadecanoyl-2-(5Z,8Z,11Z,14Z-eicosatetraenoyl)-sn-glycerol + ATP = 1-octadecanoyl-2-(5Z,8Z,11Z,14Z-eicosatetraenoyl)-sn-glycero-3-phosphate + ADP + H(+) [RHEA:40323]
  1,2-didecanoyl-sn-glycerol + ATP = 1,2-didecanoyl-sn-glycero-3-phosphate + ADP + H(+) [RHEA:43428]
  1-O-hexadecyl-sn-glycerol + ATP = 1-O-hexadecyl-sn-glycero-3-phosphate + ADP + H(+) [RHEA:41672]
  1-O-hexadecyl-2-acetyl-sn-glycerol + ATP = 1-O-hexadecyl-2-acetyl-sn-glycero-3-phosphate + ADP + H(+) [RHEA:41676]
  1-O-alkyl-2-acyl-sn-glycerol + ATP = 1-O-alkyl-2-acyl-sn-glycero-3-phosphate + ADP + H(+) [RHEA:44072]
  a 1-O-alkyl-sn-glycerol + ATP = a 1-O-alkyl-sn-glycero-3-phosphate + ADP + H(+) [RHEA:16937]
  1-O-hexadecyl-2-(9Z-octadecenoyl)-sn-glycerol + ATP = 1-O-hexadecyl-2-(9Z-octadecenoyl)-sn-glycero-3-phosphate + ADP + H(+) [RHEA:40407]
  1-O-hexadecyl-2-(5Z,8Z,11Z,14Z-eicosatetraenoyl)-sn-glycerol + ATP = 1-O-hexadecyl-2-(5Z,8Z,11Z,14Z-eicosatetraenoyl)-sn-glycero-3-phosphate + ADP + H(+) [RHEA:40403]
  1-hexadecanoyl-2-(9Z-octadecenoyl)-sn-glycerol + ATP = 1-hexadecanoyl-2-(9Z-octadecenoyl)-sn-glycero-3-phosphate + ADP + H(+) [RHEA:43416]
  1,2-di-(5Z,8Z,11Z,14Z)-eicosatetraenoyl-sn-glycerol + ATP = 1,2-di-(5Z,8Z,11Z,14Z)-eicosatetraenoyl-sn-glycero-3-phosphate + ADP + H(+) [RHEA:40351]
  1-eicosanoyl-2-(5Z,8Z,11Z,14Z)-eicosatetraenoyl-sn-glycerol + ATP = 1-eicosanoyl-2-(5Z,8Z,11Z,14Z)-eicosatetraenoyl-sn-glycero-3-phosphate + ADP + H(+) [RHEA:40331]
  1-hexadecanoyl-2-(5Z,8Z,11Z,14Z-eicosatetraenoyl)-sn-glycerol + ATP = 1-hexadecanoyl-2-(5Z,8Z,11Z,14Z-eicosatetraenoyl)-sn-glycero-3-phosphate + ADP + H(+) [RHEA:40335]
  1-(9Z-octadecenoyl)-2-hexadecanoyl-sn-glycerol + ATP = 1-(9Z)-octadecenoyl-2-hexadecanoyl-sn-glycero-3-phosphate + ADP + H(+) [RHEA:43420]
  1,2-ditetradecanoyl-sn-glycerol + ATP = 1,2-ditetradecanoyl-sn-glycero-3-phosphate + ADP + H(+) [RHEA:43444]
  1-octadecanoyl-2-(9Z-octadecenoyl)-sn-glycerol + ATP = 1-octadecanoyl-2-(9Z-octadecenoyl)-sn-glycero-3-phosphate + ADP + H(+) [RHEA:43424]
  1-octadecanoyl-2-(4Z,7Z,10Z,13Z,16Z,19Z-docosahexaenoyl)-sn-glycerol + ATP = 1-octadecanoyl-2-(4Z,7Z,10Z,13Z,16Z,19Z-docosahexaenoyl)-sn-glycero-3-phosphate + ADP + H(+) [RHEA:40359]
Member: diacylglycerol kinase (ATP) (EC 2.7.1.107); alkylglycerol kinase (EC 2.7.1.93). Genes: DKFZp468L126 (Q5RBB2)
  a 1,2-diacyl-sn-glycerol + ATP = a 1,2-diacyl-sn-glycero-3-phosphate + ADP + H(+) [RHEA:10272]
  1,2-di-(9Z-octadecenoyl)-sn-glycerol + ATP = 1,2-di-(9Z-octadecenoyl)-sn-glycero-3-phosphate + ADP + H(+) [RHEA:40327]
  1-octadecanoyl-2-(5Z,8Z,11Z,14Z-eicosatetraenoyl)-sn-glycerol + ATP = 1-octadecanoyl-2-(5Z,8Z,11Z,14Z-eicosatetraenoyl)-sn-glycero-3-phosphate + ADP + H(+) [RHEA:40323]
  1,2-didecanoyl-sn-glycerol + ATP = 1,2-didecanoyl-sn-glycero-3-phosphate + ADP + H(+) [RHEA:43428]
  1-O-alkyl-2-acyl-sn-glycerol + ATP = 1-O-alkyl-2-acyl-sn-glycero-3-phosphate + ADP + H(+) [RHEA:44072]
  a 1-O-alkyl-sn-glycerol + ATP = a 1-O-alkyl-sn-glycero-3-phosphate + ADP + H(+) [RHEA:16937]
  1-O-hexadecyl-2-acetyl-sn-glycerol + ATP = 1-O-hexadecyl-2-acetyl-sn-glycero-3-phosphate + ADP + H(+) [RHEA:41676]
  1-O-hexadecyl-sn-glycerol + ATP = 1-O-hexadecyl-sn-glycero-3-phosphate + ADP + H(+) [RHEA:41672]
  1-O-hexadecyl-2-(5Z,8Z,11Z,14Z-eicosatetraenoyl)-sn-glycerol + ATP = 1-O-hexadecyl-2-(5Z,8Z,11Z,14Z-eicosatetraenoyl)-sn-glycero-3-phosphate + ADP + H(+) [RHEA:40403]
  1-hexadecanoyl-2-(9Z-octadecenoyl)-sn-glycerol + ATP = 1-hexadecanoyl-2-(9Z-octadecenoyl)-sn-glycero-3-phosphate + ADP + H(+) [RHEA:43416]
  1-O-hexadecyl-2-(9Z-octadecenoyl)-sn-glycerol + ATP = 1-O-hexadecyl-2-(9Z-octadecenoyl)-sn-glycero-3-phosphate + ADP + H(+) [RHEA:40407]
  1,2-dihexadecanoyl-sn-glycerol + ATP = 1,2-dihexadecanoyl-sn-glycero-3-phosphate + ADP + H(+) [RHEA:63324]
  2-(9Z-octadecenoyl)-glycerol + ATP = 2-(9Z-octadecenoyl)-sn-glycero-3-phosphate + ADP + H(+) [RHEA:63328]
Member: diacylglycerol kinase (ATP) (EC 2.7.1.107); alkylglycerol kinase (EC 2.7.1.93). Genes: DGKA (A0A8I5YK40)
  a 1,2-diacyl-sn-glycerol + ATP = a 1,2-diacyl-sn-glycero-3-phosphate + ADP + H(+) [RHEA:10272]
  1,2-di-(9Z-octadecenoyl)-sn-glycerol + ATP = 1,2-di-(9Z-octadecenoyl)-sn-glycero-3-phosphate + ADP + H(+) [RHEA:40327]
  1-octadecanoyl-2-(5Z,8Z,11Z,14Z-eicosatetraenoyl)-sn-glycerol + ATP = 1-octadecanoyl-2-(5Z,8Z,11Z,14Z-eicosatetraenoyl)-sn-glycero-3-phosphate + ADP + H(+) [RHEA:40323]
  1,2-didecanoyl-sn-glycerol + ATP = 1,2-didecanoyl-sn-glycero-3-phosphate + ADP + H(+) [RHEA:43428]
  1-O-alkyl-2-acyl-sn-glycerol + ATP = 1-O-alkyl-2-acyl-sn-glycero-3-phosphate + ADP + H(+) [RHEA:44072]
  1-O-hexadecyl-2-acetyl-sn-glycerol + ATP = 1-O-hexadecyl-2-acetyl-sn-glycero-3-phosphate + ADP + H(+) [RHEA:41676]
  a 1-O-alkyl-sn-glycerol + ATP = a 1-O-alkyl-sn-glycero-3-phosphate + ADP + H(+) [RHEA:16937]
  1-O-hexadecyl-sn-glycerol + ATP = 1-O-hexadecyl-sn-glycero-3-phosphate + ADP + H(+) [RHEA:41672]
  1-O-hexadecyl-2-(5Z,8Z,11Z,14Z-eicosatetraenoyl)-sn-glycerol + ATP = 1-O-hexadecyl-2-(5Z,8Z,11Z,14Z-eicosatetraenoyl)-sn-glycero-3-phosphate + ADP + H(+) [RHEA:40403]
  1-hexadecanoyl-2-(9Z-octadecenoyl)-sn-glycerol + ATP = 1-hexadecanoyl-2-(9Z-octadecenoyl)-sn-glycero-3-phosphate + ADP + H(+) [RHEA:43416]
  1-O-hexadecyl-2-(9Z-octadecenoyl)-sn-glycerol + ATP = 1-O-hexadecyl-2-(9Z-octadecenoyl)-sn-glycero-3-phosphate + ADP + H(+) [RHEA:40407]
  1,2-dihexadecanoyl-sn-glycerol + ATP = 1,2-dihexadecanoyl-sn-glycero-3-phosphate + ADP + H(+) [RHEA:63324]
  2-(9Z-octadecenoyl)-glycerol + ATP = 2-(9Z-octadecenoyl)-sn-glycero-3-phosphate + ADP + H(+) [RHEA:63328]
Member: diacylglycerol kinase (ATP) (EC 2.7.1.107); alkylglycerol kinase (EC 2.7.1.93). Genes: DGKZ (A0A2J8WFC7)
  a 1,2-diacyl-sn-glycerol + ATP = a 1,2-diacyl-sn-glycero-3-phosphate + ADP + H(+) [RHEA:10272]
  1,2-di-(9Z-octadecenoyl)-sn-glycerol + ATP = 1,2-di-(9Z-octadecenoyl)-sn-glycero-3-phosphate + ADP + H(+) [RHEA:40327]
  1-octadecanoyl-2-(5Z,8Z,11Z,14Z-eicosatetraenoyl)-sn-glycerol + ATP = 1-octadecanoyl-2-(5Z,8Z,11Z,14Z-eicosatetraenoyl)-sn-glycero-3-phosphate + ADP + H(+) [RHEA:40323]
  1,2-didecanoyl-sn-glycerol + ATP = 1,2-didecanoyl-sn-glycero-3-phosphate + ADP + H(+) [RHEA:43428]
  1-O-alkyl-2-acyl-sn-glycerol + ATP = 1-O-alkyl-2-acyl-sn-glycero-3-phosphate + ADP + H(+) [RHEA:44072]
  1-O-hexadecyl-2-acetyl-sn-glycerol + ATP = 1-O-hexadecyl-2-acetyl-sn-glycero-3-phosphate + ADP + H(+) [RHEA:41676]
  1-O-hexadecyl-sn-glycerol + ATP = 1-O-hexadecyl-sn-glycero-3-phosphate + ADP + H(+) [RHEA:41672]
  a 1-O-alkyl-sn-glycerol + ATP = a 1-O-alkyl-sn-glycero-3-phosphate + ADP + H(+) [RHEA:16937]
  1-O-hexadecyl-2-(5Z,8Z,11Z,14Z-eicosatetraenoyl)-sn-glycerol + ATP = 1-O-hexadecyl-2-(5Z,8Z,11Z,14Z-eicosatetraenoyl)-sn-glycero-3-phosphate + ADP + H(+) [RHEA:40403]
  1-hexadecanoyl-2-(9Z-octadecenoyl)-sn-glycerol + ATP = 1-hexadecanoyl-2-(9Z-octadecenoyl)-sn-glycero-3-phosphate + ADP + H(+) [RHEA:43416]
  1-O-hexadecyl-2-(9Z-octadecenoyl)-sn-glycerol + ATP = 1-O-hexadecyl-2-(9Z-octadecenoyl)-sn-glycero-3-phosphate + ADP + H(+) [RHEA:40407]
  1,2-di-(5Z,8Z,11Z,14Z)-eicosatetraenoyl-sn-glycerol + ATP = 1,2-di-(5Z,8Z,11Z,14Z)-eicosatetraenoyl-sn-glycero-3-phosphate + ADP + H(+) [RHEA:40351]
  1-hexadecanoyl-2-(5Z,8Z,11Z,14Z-eicosatetraenoyl)-sn-glycerol + ATP = 1-hexadecanoyl-2-(5Z,8Z,11Z,14Z-eicosatetraenoyl)-sn-glycero-3-phosphate + ADP + H(+) [RHEA:40335]
  1-eicosanoyl-2-(5Z,8Z,11Z,14Z)-eicosatetraenoyl-sn-glycerol + ATP = 1-eicosanoyl-2-(5Z,8Z,11Z,14Z)-eicosatetraenoyl-sn-glycero-3-phosphate + ADP + H(+) [RHEA:40331]
  1,2-ditetradecanoyl-sn-glycerol + ATP = 1,2-ditetradecanoyl-sn-glycero-3-phosphate + ADP + H(+) [RHEA:43444]
  1-octadecanoyl-2-(9Z-octadecenoyl)-sn-glycerol + ATP = 1-octadecanoyl-2-(9Z-octadecenoyl)-sn-glycero-3-phosphate + ADP + H(+) [RHEA:43424]
  1-(9Z-octadecenoyl)-2-hexadecanoyl-sn-glycerol + ATP = 1-(9Z)-octadecenoyl-2-hexadecanoyl-sn-glycero-3-phosphate + ADP + H(+) [RHEA:43420]
  1-octadecanoyl-2-(4Z,7Z,10Z,13Z,16Z,19Z-docosahexaenoyl)-sn-glycerol + ATP = 1-octadecanoyl-2-(4Z,7Z,10Z,13Z,16Z,19Z-docosahexaenoyl)-sn-glycero-3-phosphate + ADP + H(+) [RHEA:40359]
Member: diacylglycerol kinase (ATP) (EC 2.7.1.107); ceramide kinase (EC 2.7.1.138); acylglycerol kinase (EC 2.7.1.94). Genes: AGK (A0A2J8V397)
  a 1,2-diacyl-sn-glycerol + ATP = a 1,2-diacyl-sn-glycero-3-phosphate + ADP + H(+) [RHEA:10272]
  1,2-di-(9Z-octadecenoyl)-sn-glycerol + ATP = 1,2-di-(9Z-octadecenoyl)-sn-glycero-3-phosphate + ADP + H(+) [RHEA:40327]
  1-hexadecanoyl-sn-glycerol + ATP = 1-hexadecanoyl-sn-glycero-3-phosphate + ADP + H(+) [RHEA:43308]
  N-(hexanoyl)sphing-4-enine + ATP = N-hexanoylsphing-4-enine 1-phosphate + ADP + H(+) [RHEA:43312]
  2-(5Z,8Z,11Z,14Z-eicosatetraenoyl)-glycerol + ATP = 2-(5Z,8Z,11Z,14Z-eicosatetraenoyl)-sn-glycero-3-phosphate + ADP + H(+) [RHEA:43316]
  1-(9Z-octadecenoyl)-sn-glycerol + ATP = 1-(9Z-octadecenoyl)-sn-glycero-3-phosphate + ADP + H(+) [RHEA:41079]
  an N-acylsphing-4-enine + ATP = an N-acylsphing-4-enine 1-phosphate + ADP + H(+) [RHEA:17929]
  a monoacylglycerol + ATP = a monoacyl-sn-glycero-3-phosphate + ADP + H(+) [RHEA:19293]
  a 1-acyl-sn-glycerol + ATP = a 1-acyl-sn-glycero-3-phosphate + ADP + H(+) [RHEA:33747]
  1-(5Z,8Z,11Z,14Z-eicosatetraenoyl)-sn-glycerol + ATP = 1-(5Z,8Z,11Z,14Z-eicosatetraenoyl)-sn-glycero-3-phosphate + ADP + H(+) [RHEA:43328]
  a 2-acylglycerol + ATP = a 2-acyl-sn-glycerol 3-phosphate + ADP + H(+) [RHEA:39847]
Member: diacylglycerol kinase (ATP) (EC 2.7.1.107); acylglycerol kinase (EC 2.7.1.94); ceramide kinase (EC 2.7.1.138). Genes: AGK (A0A8I5TSR5)
  a 1,2-diacyl-sn-glycerol + ATP = a 1,2-diacyl-sn-glycero-3-phosphate + ADP + H(+) [RHEA:10272]
  1,2-di-(9Z-octadecenoyl)-sn-glycerol + ATP = 1,2-di-(9Z-octadecenoyl)-sn-glycero-3-phosphate + ADP + H(+) [RHEA:40327]
  1-hexadecanoyl-sn-glycerol + ATP = 1-hexadecanoyl-sn-glycero-3-phosphate + ADP + H(+) [RHEA:43308]
  N-(hexanoyl)sphing-4-enine + ATP = N-hexanoylsphing-4-enine 1-phosphate + ADP + H(+) [RHEA:43312]
  2-(5Z,8Z,11Z,14Z-eicosatetraenoyl)-glycerol + ATP = 2-(5Z,8Z,11Z,14Z-eicosatetraenoyl)-sn-glycero-3-phosphate + ADP + H(+) [RHEA:43316]
  1-(9Z-octadecenoyl)-sn-glycerol + ATP = 1-(9Z-octadecenoyl)-sn-glycero-3-phosphate + ADP + H(+) [RHEA:41079]
  a 2-acylglycerol + ATP = a 2-acyl-sn-glycerol 3-phosphate + ADP + H(+) [RHEA:39847]
  a monoacylglycerol + ATP = a monoacyl-sn-glycero-3-phosphate + ADP + H(+) [RHEA:19293]
  an N-acylsphing-4-enine + ATP = an N-acylsphing-4-enine 1-phosphate + ADP + H(+) [RHEA:17929]
  a 1-acyl-sn-glycerol + ATP = a 1-acyl-sn-glycero-3-phosphate + ADP + H(+) [RHEA:33747]
  1-(5Z,8Z,11Z,14Z-eicosatetraenoyl)-sn-glycerol + ATP = 1-(5Z,8Z,11Z,14Z-eicosatetraenoyl)-sn-glycero-3-phosphate + ADP + H(+) [RHEA:43328]
Member: diacylglycerol O-acyltransferase (EC 2.3.1.20); retinol O-fatty-acyltransferase (EC 2.3.1.76). Genes: DGAT1 (H2PRG5)
  all-trans-retinol + hexadecanoyl-CoA = all-trans-retinyl hexadecanoate + CoA [RHEA:38175]
  1-octadecanoyl-2-(5Z,8Z,11Z,14Z-eicosatetraenoyl)-sn-glycerol + (9Z)-octadecenoyl-CoA = 1-octadecanoyl-2-(5Z,8Z,11Z,14Z)-eicosatetraenoyl-3-(9Z)-octadecenoyl-sn-glycerol + CoA [RHEA:38307]
  an acyl-CoA + a 1,2-diacyl-sn-glycerol = a triacyl-sn-glycerol + CoA [RHEA:10868]
  2,3-di-(9Z)-octadecenoyl-sn-glycerol + (9Z)-octadecenoyl-CoA = 1,2,3-tri-(9Z-octadecenoyl)-glycerol + CoA [RHEA:38439]
  2-(9Z-octadecenoyl)-glycerol + hexadecanoyl-CoA = 1-hexadecanoyl-2-(9Z-octadecenoyl)-sn-glycerol + CoA [RHEA:38071]
  2-(9Z-octadecenoyl)-glycerol + (9Z)-octadecenoyl-CoA = 1,2-di-(9Z-octadecenoyl)-sn-glycerol + CoA [RHEA:37911]
  1-(9Z-octadecenoyl)-glycerol + (9Z)-octadecenoyl-CoA = 1,2-di-(9Z-octadecenoyl)-glycerol + CoA [RHEA:37915]
  hexadecan-1-ol + hexadecanoyl-CoA = hexadecyl hexadecanoate + CoA [RHEA:38167]
  1,2-di-(9Z-octadecenoyl)-glycerol + (9Z)-octadecenoate + H(+) = 1,2,3-tri-(9Z-octadecenoyl)-glycerol + H2O [RHEA:38379]
  1-O-(9Z-octadecyl)-3-(9Z-octadecenoyl)-glycerol + (9Z)-octadecenoyl-CoA = 1-O-(9Z-octadecenyl)-2,3-di-(9Z-octadecenoyl)glycerol + CoA [RHEA:55344]
  all-trans-retinol + an acyl-CoA = an all-trans-retinyl ester + CoA [RHEA:11488]
  13-cis-retinol + hexadecanoyl-CoA = 13-cis-retinyl hexadecanoate + CoA [RHEA:55296]
  hexadecane-1,2-diol + 2 hexadecanoyl-CoA = 1,2-O,O-dihexadecanoyl-1,2-hexadecanediol + 2 CoA [RHEA:38211]
  1-O-(9Z-octadecenyl)-glycerol + (9Z)-octadecenoyl-CoA = 1-O-(9Z-octadecyl)-3-(9Z-octadecenoyl)-glycerol + CoA [RHEA:55340]
  1,2-di-(9Z-octadecenoyl)-sn-glycerol + hexadecanoyl-CoA = 1,2-di-(9Z)-octadecenoyl-3-hexadecanoyl-sn-glycerol + CoA [RHEA:38163]
  hexadecane-1,2-diol + hexadecanoyl-CoA = 2-hydroxyhexadecyl hexadecanoate + CoA [RHEA:38171]
  1,3-di-(9Z-octadecenoyl)-glycerol + (9Z)-octadecenoyl-CoA = 1,2,3-tri-(9Z-octadecenoyl)-glycerol + CoA [RHEA:38435]
  1,2-di-(9Z-octadecenoyl)-sn-glycerol + (9Z)-octadecenoyl-CoA = 1,2,3-tri-(9Z-octadecenoyl)-glycerol + CoA [RHEA:38219]
Member: diacylglycerol kinase (ATP) (EC 2.7.1.107). Genes: DGKK (H2PVN3), DGKH (A0A2J8VSS1)
  1,2-di-(9Z-octadecenoyl)-sn-glycerol + ATP = 1,2-di-(9Z-octadecenoyl)-sn-glycero-3-phosphate + ADP + H(+) [RHEA:40327]
  a 1,2-diacyl-sn-glycerol + ATP = a 1,2-diacyl-sn-glycero-3-phosphate + ADP + H(+) [RHEA:10272]
Member: diacylglycerol kinase (ATP) (EC 2.7.1.107); ceramide kinase (EC 2.7.1.138); acylglycerol kinase (EC 2.7.1.94). Genes: AGK (A0A2J8V361)
  1,2-di-(9Z-octadecenoyl)-sn-glycerol + ATP = 1,2-di-(9Z-octadecenoyl)-sn-glycero-3-phosphate + ADP + H(+) [RHEA:40327]
  a 1,2-diacyl-sn-glycerol + ATP = a 1,2-diacyl-sn-glycero-3-phosphate + ADP + H(+) [RHEA:10272]
  an N-acylsphing-4-enine + ATP = an N-acylsphing-4-enine 1-phosphate + ADP + H(+) [RHEA:17929]
  1-(9Z-octadecenoyl)-sn-glycerol + ATP = 1-(9Z-octadecenoyl)-sn-glycero-3-phosphate + ADP + H(+) [RHEA:41079]
  a monoacylglycerol + ATP = a monoacyl-sn-glycero-3-phosphate + ADP + H(+) [RHEA:19293]
  1-hexadecanoyl-sn-glycerol + ATP = 1-hexadecanoyl-sn-glycero-3-phosphate + ADP + H(+) [RHEA:43308]
  N-(hexanoyl)sphing-4-enine + ATP = N-hexanoylsphing-4-enine 1-phosphate + ADP + H(+) [RHEA:43312]
  2-(5Z,8Z,11Z,14Z-eicosatetraenoyl)-glycerol + ATP = 2-(5Z,8Z,11Z,14Z-eicosatetraenoyl)-sn-glycero-3-phosphate + ADP + H(+) [RHEA:43316]
  a 2-acylglycerol + ATP = a 2-acyl-sn-glycerol 3-phosphate + ADP + H(+) [RHEA:39847]
  a 1-acyl-sn-glycerol + ATP = a 1-acyl-sn-glycero-3-phosphate + ADP + H(+) [RHEA:33747]
  1-(5Z,8Z,11Z,14Z-eicosatetraenoyl)-sn-glycerol + ATP = 1-(5Z,8Z,11Z,14Z-eicosatetraenoyl)-sn-glycero-3-phosphate + ADP + H(+) [RHEA:43328]
Member: diacylglycerol kinase (ATP) (EC 2.7.1.107). Genes: ENSPPYG00000038992.1 (A0A2J8V3L1)
  1,2-di-(9Z-octadecenoyl)-sn-glycerol + ATP = 1,2-di-(9Z-octadecenoyl)-sn-glycero-3-phosphate + ADP + H(+) [RHEA:40327]
  a 1,2-diacyl-sn-glycerol + ATP = a 1,2-diacyl-sn-glycero-3-phosphate + ADP + H(+) [RHEA:10272]
  1-octadecanoyl-2-(5Z,8Z,11Z,14Z-eicosatetraenoyl)-sn-glycerol + ATP = 1-octadecanoyl-2-(5Z,8Z,11Z,14Z-eicosatetraenoyl)-sn-glycero-3-phosphate + ADP + H(+) [RHEA:40323]
Member: diacylglycerol kinase (ATP) (EC 2.7.1.107). Genes: ENSPPYG00000038992.1 (A0A8I5UTA3)
  1,2-di-(9Z-octadecenoyl)-sn-glycerol + ATP = 1,2-di-(9Z-octadecenoyl)-sn-glycero-3-phosphate + ADP + H(+) [RHEA:40327]
  a 1,2-diacyl-sn-glycerol + ATP = a 1,2-diacyl-sn-glycero-3-phosphate + ADP + H(+) [RHEA:10272]
  1-octadecanoyl-2-(5Z,8Z,11Z,14Z-eicosatetraenoyl)-sn-glycerol + ATP = 1-octadecanoyl-2-(5Z,8Z,11Z,14Z-eicosatetraenoyl)-sn-glycero-3-phosphate + ADP + H(+) [RHEA:40323]
  1-octadecanoyl-2-(9Z,12Z)-octadecadienoyl-sn-glycerol + ATP = 1-octadecanoyl-2-(9Z,12Z-octadecadienoyl)-sn-glycero-3-phosphate + ADP + H(+) [RHEA:40339]
Member: diacylglycerol kinase (ATP) (EC 2.7.1.107). Genes: DGKE (H2NTJ9)
  1,2-di-(9Z-octadecenoyl)-sn-glycerol + ATP = 1,2-di-(9Z-octadecenoyl)-sn-glycero-3-phosphate + ADP + H(+) [RHEA:40327]
  a 1,2-diacyl-sn-glycerol + ATP = a 1,2-diacyl-sn-glycero-3-phosphate + ADP + H(+) [RHEA:10272]
  1-octadecanoyl-2-(5Z,8Z,11Z,14Z-eicosatetraenoyl)-sn-glycerol + ATP = 1-octadecanoyl-2-(5Z,8Z,11Z,14Z-eicosatetraenoyl)-sn-glycero-3-phosphate + ADP + H(+) [RHEA:40323]
  1-octadecanoyl-2-(9Z,12Z)-octadecadienoyl-sn-glycerol + ATP = 1-octadecanoyl-2-(9Z,12Z-octadecadienoyl)-sn-glycero-3-phosphate + ADP + H(+) [RHEA:40339]
  1,2-di-(5Z,8Z,11Z,14Z)-eicosatetraenoyl-sn-glycerol + ATP = 1,2-di-(5Z,8Z,11Z,14Z)-eicosatetraenoyl-sn-glycero-3-phosphate + ADP + H(+) [RHEA:40351]
  1-eicosanoyl-2-(5Z,8Z,11Z,14Z)-eicosatetraenoyl-sn-glycerol + ATP = 1-eicosanoyl-2-(5Z,8Z,11Z,14Z)-eicosatetraenoyl-sn-glycero-3-phosphate + ADP + H(+) [RHEA:40331]
  1-hexadecanoyl-2-(5Z,8Z,11Z,14Z-eicosatetraenoyl)-sn-glycerol + ATP = 1-hexadecanoyl-2-(5Z,8Z,11Z,14Z-eicosatetraenoyl)-sn-glycero-3-phosphate + ADP + H(+) [RHEA:40335]
  1,2-di-(9Z,12Z-octadecadienoyl)-sn-glycerol + ATP = 1,2-di-(9Z,12Z-octadecadienoyl)-sn-glycero-3-phosphate + ADP + H(+) [RHEA:40355]
Member: diacylglycerol kinase (ATP) (EC 2.7.1.107). Genes: DGKG (H2PC95), DGKB (H2PMS6)
  1,2-di-(9Z-octadecenoyl)-sn-glycerol + ATP = 1,2-di-(9Z-octadecenoyl)-sn-glycero-3-phosphate + ADP + H(+) [RHEA:40327]
  a 1,2-diacyl-sn-glycerol + ATP = a 1,2-diacyl-sn-glycero-3-phosphate + ADP + H(+) [RHEA:10272]
  1-octadecanoyl-2-(5Z,8Z,11Z,14Z-eicosatetraenoyl)-sn-glycerol + ATP = 1-octadecanoyl-2-(5Z,8Z,11Z,14Z-eicosatetraenoyl)-sn-glycero-3-phosphate + ADP + H(+) [RHEA:40323]
  1,2-didecanoyl-sn-glycerol + ATP = 1,2-didecanoyl-sn-glycero-3-phosphate + ADP + H(+) [RHEA:43428]
  1-octadecanoyl-2-(9Z,12Z)-octadecadienoyl-sn-glycerol + ATP = 1-octadecanoyl-2-(9Z,12Z-octadecadienoyl)-sn-glycero-3-phosphate + ADP + H(+) [RHEA:40339]
Member: diacylglycerol kinase (ATP) (EC 2.7.1.107); alkylglycerol kinase (EC 2.7.1.93). Genes: DGKZ (A0A2J8WFC2)
  1,2-di-(9Z-octadecenoyl)-sn-glycerol + ATP = 1,2-di-(9Z-octadecenoyl)-sn-glycero-3-phosphate + ADP + H(+) [RHEA:40327]
  a 1,2-diacyl-sn-glycerol + ATP = a 1,2-diacyl-sn-glycero-3-phosphate + ADP + H(+) [RHEA:10272]
  1-octadecanoyl-2-(5Z,8Z,11Z,14Z-eicosatetraenoyl)-sn-glycerol + ATP = 1-octadecanoyl-2-(5Z,8Z,11Z,14Z-eicosatetraenoyl)-sn-glycero-3-phosphate + ADP + H(+) [RHEA:40323]
  1,2-didecanoyl-sn-glycerol + ATP = 1,2-didecanoyl-sn-glycero-3-phosphate + ADP + H(+) [RHEA:43428]
  1-O-hexadecyl-sn-glycerol + ATP = 1-O-hexadecyl-sn-glycero-3-phosphate + ADP + H(+) [RHEA:41672]
  a 1-O-alkyl-sn-glycerol + ATP = a 1-O-alkyl-sn-glycero-3-phosphate + ADP + H(+) [RHEA:16937]
  1-O-hexadecyl-2-acetyl-sn-glycerol + ATP = 1-O-hexadecyl-2-acetyl-sn-glycero-3-phosphate + ADP + H(+) [RHEA:41676]
  1-O-alkyl-2-acyl-sn-glycerol + ATP = 1-O-alkyl-2-acyl-sn-glycero-3-phosphate + ADP + H(+) [RHEA:44072]
  1-O-hexadecyl-2-(9Z-octadecenoyl)-sn-glycerol + ATP = 1-O-hexadecyl-2-(9Z-octadecenoyl)-sn-glycero-3-phosphate + ADP + H(+) [RHEA:40407]
  1-O-hexadecyl-2-(5Z,8Z,11Z,14Z-eicosatetraenoyl)-sn-glycerol + ATP = 1-O-hexadecyl-2-(5Z,8Z,11Z,14Z-eicosatetraenoyl)-sn-glycero-3-phosphate + ADP + H(+) [RHEA:40403]
  1-hexadecanoyl-2-(9Z-octadecenoyl)-sn-glycerol + ATP = 1-hexadecanoyl-2-(9Z-octadecenoyl)-sn-glycero-3-phosphate + ADP + H(+) [RHEA:43416]
  1,2-di-(5Z,8Z,11Z,14Z)-eicosatetraenoyl-sn-glycerol + ATP = 1,2-di-(5Z,8Z,11Z,14Z)-eicosatetraenoyl-sn-glycero-3-phosphate + ADP + H(+) [RHEA:40351]
  1-eicosanoyl-2-(5Z,8Z,11Z,14Z)-eicosatetraenoyl-sn-glycerol + ATP = 1-eicosanoyl-2-(5Z,8Z,11Z,14Z)-eicosatetraenoyl-sn-glycero-3-phosphate + ADP + H(+) [RHEA:40331]
  1-hexadecanoyl-2-(5Z,8Z,11Z,14Z-eicosatetraenoyl)-sn-glycerol + ATP = 1-hexadecanoyl-2-(5Z,8Z,11Z,14Z-eicosatetraenoyl)-sn-glycero-3-phosphate + ADP + H(+) [RHEA:40335]
  1,2-ditetradecanoyl-sn-glycerol + ATP = 1,2-ditetradecanoyl-sn-glycero-3-phosphate + ADP + H(+) [RHEA:43444]
  1-(9Z-octadecenoyl)-2-hexadecanoyl-sn-glycerol + ATP = 1-(9Z)-octadecenoyl-2-hexadecanoyl-sn-glycero-3-phosphate + ADP + H(+) [RHEA:43420]
  1-octadecanoyl-2-(9Z-octadecenoyl)-sn-glycerol + ATP = 1-octadecanoyl-2-(9Z-octadecenoyl)-sn-glycero-3-phosphate + ADP + H(+) [RHEA:43424]
  1-octadecanoyl-2-(4Z,7Z,10Z,13Z,16Z,19Z-docosahexaenoyl)-sn-glycerol + ATP = 1-octadecanoyl-2-(4Z,7Z,10Z,13Z,16Z,19Z-docosahexaenoyl)-sn-glycero-3-phosphate + ADP + H(+) [RHEA:40359]
Member: diacylglycerol kinase (ATP) (EC 2.7.1.107); alkylglycerol kinase (EC 2.7.1.93). Genes: DGKZ (A0A2J8WFB1)
  1,2-di-(9Z-octadecenoyl)-sn-glycerol + ATP = 1,2-di-(9Z-octadecenoyl)-sn-glycero-3-phosphate + ADP + H(+) [RHEA:40327]
  a 1,2-diacyl-sn-glycerol + ATP = a 1,2-diacyl-sn-glycero-3-phosphate + ADP + H(+) [RHEA:10272]
  1-octadecanoyl-2-(5Z,8Z,11Z,14Z-eicosatetraenoyl)-sn-glycerol + ATP = 1-octadecanoyl-2-(5Z,8Z,11Z,14Z-eicosatetraenoyl)-sn-glycero-3-phosphate + ADP + H(+) [RHEA:40323]
  1,2-didecanoyl-sn-glycerol + ATP = 1,2-didecanoyl-sn-glycero-3-phosphate + ADP + H(+) [RHEA:43428]
  1-O-hexadecyl-2-acetyl-sn-glycerol + ATP = 1-O-hexadecyl-2-acetyl-sn-glycero-3-phosphate + ADP + H(+) [RHEA:41676]
  1-O-hexadecyl-sn-glycerol + ATP = 1-O-hexadecyl-sn-glycero-3-phosphate + ADP + H(+) [RHEA:41672]
  a 1-O-alkyl-sn-glycerol + ATP = a 1-O-alkyl-sn-glycero-3-phosphate + ADP + H(+) [RHEA:16937]
  1-O-alkyl-2-acyl-sn-glycerol + ATP = 1-O-alkyl-2-acyl-sn-glycero-3-phosphate + ADP + H(+) [RHEA:44072]
  1-O-hexadecyl-2-(9Z-octadecenoyl)-sn-glycerol + ATP = 1-O-hexadecyl-2-(9Z-octadecenoyl)-sn-glycero-3-phosphate + ADP + H(+) [RHEA:40407]
  1-O-hexadecyl-2-(5Z,8Z,11Z,14Z-eicosatetraenoyl)-sn-glycerol + ATP = 1-O-hexadecyl-2-(5Z,8Z,11Z,14Z-eicosatetraenoyl)-sn-glycero-3-phosphate + ADP + H(+) [RHEA:40403]
  1-hexadecanoyl-2-(9Z-octadecenoyl)-sn-glycerol + ATP = 1-hexadecanoyl-2-(9Z-octadecenoyl)-sn-glycero-3-phosphate + ADP + H(+) [RHEA:43416]
  1,2-di-(5Z,8Z,11Z,14Z)-eicosatetraenoyl-sn-glycerol + ATP = 1,2-di-(5Z,8Z,11Z,14Z)-eicosatetraenoyl-sn-glycero-3-phosphate + ADP + H(+) [RHEA:40351]
  1-eicosanoyl-2-(5Z,8Z,11Z,14Z)-eicosatetraenoyl-sn-glycerol + ATP = 1-eicosanoyl-2-(5Z,8Z,11Z,14Z)-eicosatetraenoyl-sn-glycero-3-phosphate + ADP + H(+) [RHEA:40331]
  1-hexadecanoyl-2-(5Z,8Z,11Z,14Z-eicosatetraenoyl)-sn-glycerol + ATP = 1-hexadecanoyl-2-(5Z,8Z,11Z,14Z-eicosatetraenoyl)-sn-glycero-3-phosphate + ADP + H(+) [RHEA:40335]
  1,2-ditetradecanoyl-sn-glycerol + ATP = 1,2-ditetradecanoyl-sn-glycero-3-phosphate + ADP + H(+) [RHEA:43444]
  1-octadecanoyl-2-(4Z,7Z,10Z,13Z,16Z,19Z-docosahexaenoyl)-sn-glycerol + ATP = 1-octadecanoyl-2-(4Z,7Z,10Z,13Z,16Z,19Z-docosahexaenoyl)-sn-glycero-3-phosphate + ADP + H(+) [RHEA:40359]
  1-(9Z-octadecenoyl)-2-hexadecanoyl-sn-glycerol + ATP = 1-(9Z)-octadecenoyl-2-hexadecanoyl-sn-glycero-3-phosphate + ADP + H(+) [RHEA:43420]
  1-octadecanoyl-2-(9Z-octadecenoyl)-sn-glycerol + ATP = 1-octadecanoyl-2-(9Z-octadecenoyl)-sn-glycero-3-phosphate + ADP + H(+) [RHEA:43424]
Member: diacylglycerol kinase (ATP) (EC 2.7.1.107); alkylglycerol kinase (EC 2.7.1.93). Genes: DGKZ (H2NDL2)
  1,2-di-(9Z-octadecenoyl)-sn-glycerol + ATP = 1,2-di-(9Z-octadecenoyl)-sn-glycero-3-phosphate + ADP + H(+) [RHEA:40327]
  a 1,2-diacyl-sn-glycerol + ATP = a 1,2-diacyl-sn-glycero-3-phosphate + ADP + H(+) [RHEA:10272]
  1-octadecanoyl-2-(5Z,8Z,11Z,14Z-eicosatetraenoyl)-sn-glycerol + ATP = 1-octadecanoyl-2-(5Z,8Z,11Z,14Z-eicosatetraenoyl)-sn-glycero-3-phosphate + ADP + H(+) [RHEA:40323]
  1,2-didecanoyl-sn-glycerol + ATP = 1,2-didecanoyl-sn-glycero-3-phosphate + ADP + H(+) [RHEA:43428]
  1-O-alkyl-2-acyl-sn-glycerol + ATP = 1-O-alkyl-2-acyl-sn-glycero-3-phosphate + ADP + H(+) [RHEA:44072]
  a 1-O-alkyl-sn-glycerol + ATP = a 1-O-alkyl-sn-glycero-3-phosphate + ADP + H(+) [RHEA:16937]
  1-O-hexadecyl-sn-glycerol + ATP = 1-O-hexadecyl-sn-glycero-3-phosphate + ADP + H(+) [RHEA:41672]
  1-O-hexadecyl-2-acetyl-sn-glycerol + ATP = 1-O-hexadecyl-2-acetyl-sn-glycero-3-phosphate + ADP + H(+) [RHEA:41676]
  1-O-hexadecyl-2-(5Z,8Z,11Z,14Z-eicosatetraenoyl)-sn-glycerol + ATP = 1-O-hexadecyl-2-(5Z,8Z,11Z,14Z-eicosatetraenoyl)-sn-glycero-3-phosphate + ADP + H(+) [RHEA:40403]
  1-hexadecanoyl-2-(9Z-octadecenoyl)-sn-glycerol + ATP = 1-hexadecanoyl-2-(9Z-octadecenoyl)-sn-glycero-3-phosphate + ADP + H(+) [RHEA:43416]
  1-O-hexadecyl-2-(9Z-octadecenoyl)-sn-glycerol + ATP = 1-O-hexadecyl-2-(9Z-octadecenoyl)-sn-glycero-3-phosphate + ADP + H(+) [RHEA:40407]
  1,2-di-(5Z,8Z,11Z,14Z)-eicosatetraenoyl-sn-glycerol + ATP = 1,2-di-(5Z,8Z,11Z,14Z)-eicosatetraenoyl-sn-glycero-3-phosphate + ADP + H(+) [RHEA:40351]
  1-hexadecanoyl-2-(5Z,8Z,11Z,14Z-eicosatetraenoyl)-sn-glycerol + ATP = 1-hexadecanoyl-2-(5Z,8Z,11Z,14Z-eicosatetraenoyl)-sn-glycero-3-phosphate + ADP + H(+) [RHEA:40335]
  1-eicosanoyl-2-(5Z,8Z,11Z,14Z)-eicosatetraenoyl-sn-glycerol + ATP = 1-eicosanoyl-2-(5Z,8Z,11Z,14Z)-eicosatetraenoyl-sn-glycero-3-phosphate + ADP + H(+) [RHEA:40331]
  1-octadecanoyl-2-(9Z-octadecenoyl)-sn-glycerol + ATP = 1-octadecanoyl-2-(9Z-octadecenoyl)-sn-glycero-3-phosphate + ADP + H(+) [RHEA:43424]
  1-octadecanoyl-2-(4Z,7Z,10Z,13Z,16Z,19Z-docosahexaenoyl)-sn-glycerol + ATP = 1-octadecanoyl-2-(4Z,7Z,10Z,13Z,16Z,19Z-docosahexaenoyl)-sn-glycero-3-phosphate + ADP + H(+) [RHEA:40359]
  1-(9Z-octadecenoyl)-2-hexadecanoyl-sn-glycerol + ATP = 1-(9Z)-octadecenoyl-2-hexadecanoyl-sn-glycero-3-phosphate + ADP + H(+) [RHEA:43420]
  1,2-ditetradecanoyl-sn-glycerol + ATP = 1,2-ditetradecanoyl-sn-glycero-3-phosphate + ADP + H(+) [RHEA:43444]
Member: diacylglycerol kinase (ATP) (EC 2.7.1.107); alkylglycerol kinase (EC 2.7.1.93). Genes: DGKQ (H2PCM8)
  1,2-di-(9Z-octadecenoyl)-sn-glycerol + ATP = 1,2-di-(9Z-octadecenoyl)-sn-glycero-3-phosphate + ADP + H(+) [RHEA:40327]
  a 1,2-diacyl-sn-glycerol + ATP = a 1,2-diacyl-sn-glycero-3-phosphate + ADP + H(+) [RHEA:10272]
  1-octadecanoyl-2-(5Z,8Z,11Z,14Z-eicosatetraenoyl)-sn-glycerol + ATP = 1-octadecanoyl-2-(5Z,8Z,11Z,14Z-eicosatetraenoyl)-sn-glycero-3-phosphate + ADP + H(+) [RHEA:40323]
  1-O-alkyl-2-acyl-sn-glycerol + ATP = 1-O-alkyl-2-acyl-sn-glycero-3-phosphate + ADP + H(+) [RHEA:44072]
  a 1-O-alkyl-sn-glycerol + ATP = a 1-O-alkyl-sn-glycero-3-phosphate + ADP + H(+) [RHEA:16937]
  1-O-hexadecyl-sn-glycerol + ATP = 1-O-hexadecyl-sn-glycero-3-phosphate + ADP + H(+) [RHEA:41672]
  1-O-hexadecyl-2-acetyl-sn-glycerol + ATP = 1-O-hexadecyl-2-acetyl-sn-glycero-3-phosphate + ADP + H(+) [RHEA:41676]
